A KEGG organism pathway
Organism: Blautia massiliensis (Prokaryotes > Bacteria > Clostridia > Blautia)
The steps and any description are KEGG's general ones. This genome's genes are matched to them by orthology.

## Reaction sequence 1 (genes listed for only part of it)
(1) D-Glucose 1-phosphate => UDP-glucose. Reaction R00289. No gene is listed for this step.
(2) UDP-glucose => Amylose. Reaction R00292. No gene is listed for this step.
(3) From the substrate of step 1: D-Glucose 1-phosphate => ADP-glucose. ATP + D-Glucose 1-phosphate <=> Diphosphate + ADP-glucose (R00948, EC 2.7.7.27). Catalysed by glucose-1-phosphate adenylyltransferase: LK422_02450, glgD (LK422_02455), glgD (LK422_04980), LK422_04985.
(4) ADP-glucose => Amylose. ADP-glucose + Amylose <=> ADP + Amylose (R02421, EC 2.4.1.21). Catalysed by starch synthase: glgA (LK422_11085).
(5) Amylose <=> Starch (R02110, EC 2.4.1.18). Catalysed by 1,4-alpha-glucan branching enzyme: glgB (LK422_00295), glgB (LK422_04735).

## Reaction sequence 2
(1) Starch => D-Glucose 1-phosphate. Starch + Orthophosphate <=> Amylose + D-Glucose 1-phosphate (R02111, EC 2.4.1.1). Catalysed by glycogen phosphorylase: glgP (LK422_03820), LK422_15745; 4-alpha-glucanotransferase: malQ (LK422_11795), malQ (LK422_17475).
(2) D-Glucose 1-phosphate <=> D-Glucose 6-phosphate (R08639, EC 5.4.2.2). Catalysed by phosphoglucomutase: LK422_12080.

## Further reactions
* Starch => Maltodextrin. Starch + n H2O <=> (n+1) Maltodextrin (R11261, EC 3.2.1.68). Catalysed by isoamylase: LK422_11300.
* D-Glucose 1-phosphate => CDP-glucose. CTP + D-Glucose 1-phosphate <=> Diphosphate + CDP-glucose (R00956, EC 2.7.7.33). Catalysed by glucose-1-phosphate cytidylyltransferase: rfbF (LK422_03510).
* D-Glucose => D-Glucose 6-phosphate. ATP + D-Glucose <=> ADP + D-Glucose 6-phosphate (R00299, EC 2.7.1.2). Catalysed by glucokinase: LK422_13310.
* D-Glucose 6-phosphate <=> D-Fructose 6-phosphate (R00771, EC 5.3.1.9). Catalysed by glucose-6-phosphate isomerase: LK422_04475, LK422_06815.
* Cellobiose => D-Glucose. Cellobiose + H2O <=> 2 D-Glucose (R00306, EC 3.2.1.21). Catalysed by beta-glucosidase: LK422_03800, LK422_06040.
* 6-Phospho-beta-D-glucosyl-(1,4)-D-glucose => D-Glucose 6-phosphate + D-Glucose. 6-Phospho-beta-D-glucosyl-(1,4)-D-glucose + H2O <=> D-Glucose + D-Glucose 6-phosphate (R00839, EC 3.2.1.86). Catalysed by 6-phospho-beta-glucosidase: LK422_15520.
* Cellodextrin => Cellobiose + D-Glucose. Cellodextrin + (n-2) H2O <=> (n-2) D-Glucose + Cellobiose (R02887, EC 3.2.1.21). Catalysed by beta-glucosidase: LK422_03800, LK422_06040.
* Maltose => D-Glucose. Maltose + H2O <=> 2 D-Glucose (R00028, EC 3.2.1.20). Catalysed by alpha-glucosidase: LK422_06725, LK422_09845, LK422_12035.
* Maltose => D-Glucose + Amylose. Amylose + n D-Glucose <=> n Maltose (R05196, EC 2.4.1.25). Catalysed by 4-alpha-glucanotransferase: malQ.
* Dextrin => D-Glucose. Dextrin + H2O <=> D-Glucose + Dextrin (R01791, EC 3.2.1.10). Catalysed by oligo-1,6-glucosidase: LK422_00365, LK422_06720.
* Sucrose => D-Glucose + D-Fructose. Sucrose + H2O <=> D-Fructose + D-Glucose (R00801, EC 3.2.1.10, 3.2.1.20, 3.2.1.26). Catalysed by oligo-1,6-glucosidase: LK422_00365, LK422_06720; alpha-glucosidase: LK422_06725, LK422_09845, LK422_12035; beta-fructofuranosidase: LK422_17080, LK422_17525.
* D-Fructose => D-Fructose 6-phosphate. ATP + D-Fructose <=> ADP + D-Fructose 6-phosphate (R00760, EC 2.7.1.4). Catalysed by fructokinase: LK422_04730, LK422_14700.
* Sucrose => Sucrose 6-phosphate. Sucrose + Protein N(pi)-phospho-L-histidine <=> Sucrose 6-phosphate + Protein histidine (R00811, EC 2.7.1.211). Catalysed by sucrose PTS system EIIBCA or EIIBC component: LK422_17075.
* Sucrose 6-phosphate => D-Fructose + D-Glucose 6-phosphate. Sucrose 6-phosphate + H2O <=> D-Fructose + D-Glucose 6-phosphate (R03921, EC 3.2.1.26). Catalysed by beta-fructofuranosidase: LK422_17080, LK422_17525.
* Sucrose => D-Fructose + Amylose. Sucrose + Amylose <=> D-Fructose + Amylose (R01823, EC 2.4.1.4). Catalysed by amylosucrase: LK422_17500.
* Isomaltose => D-Glucose. Isomaltose + H2O <=> alpha-D-Glucose + D-Glucose (R01718, EC 3.2.1.10). Catalysed by oligo-1,6-glucosidase: LK422_00365, LK422_06720.
* beta-D-Glucoside => D-Glucose. beta-D-Glucoside + H2O <=> D-Glucose + ROH (R03527, EC 3.2.1.21). Catalysed by beta-glucosidase: LK422_03800, LK422_06040.

Name of this pathway: Starch and sucrose metabolism - Blautia massiliensis
KEGG pathway bmas00500
Class: Metabolism > Carbohydrate metabolism

## Modules complete in this genome
* Glycogen biosynthesis, glucose-1P => glycogen/starch (M00854)
